A KEGG organism pathway
Organism: Atlantibacter subterraneus (Prokaryotes > Bacteria > Enterobacteria > Atlantibacter)
Genes are placed on KEGG's reference pathway by orthology. The organism may not use every step.

Genes
- NLZ15_03455: D-alanine--D-alanine ligase [K01921; EC 6.3.2.4]
- ddlA (NLZ15_16870): D-alanine--D-alanine ligase [K01921; EC 6.3.2.4]
- dadX (NLZ15_09015): catabolic alanine racemase DadX [K01775; EC 5.1.1.1]
- alr (NLZ15_20585): alanine racemase [K01775; EC 5.1.1.1]
- murF (NLZ15_03425): UDP-N-acetylmuramoyl-tripeptide--D-alanyl-D-alanine ligase [K01929; EC 6.3.2.10]
- mraY (NLZ15_03430): phospho-N-acetylmuramoyl-pentapeptide-transferase [K01000; EC 2.7.8.13]
- murG (NLZ15_03445): undecaprenyldiphospho-muramoylpentapeptide beta-N-acetylglucosaminyltransferase [K02563; EC 2.4.1.227]

This pathway is Vancomycin resistance - Atlantibacter subterraneus.
KEGG pathway asub01502
Class: Human Diseases > Drug resistance: antimicrobial
